Phosphatidylethanolamine biosynthesis in Pseudomonas brassicae

Class: Phospholipid metabolism. Proteins placed by automatic annotation (unreviewed entries).

Sub-pathway: phosphatidylethanolamine from CDP-diacylglycerol
Step 2 of 2: phosphatidylserine decarboxylase (EC 4.1.1.65). Genes: psd (G3436_00765, A0A6B3NQJ3)
  a 1,2-diacyl-sn-glycero-3-phospho-L-serine + H(+) = a 1,2-diacyl-sn-glycero-3-phosphoethanolamine + CO2 [RHEA:20828]
